Glutamate metabolism in Escherichia coli ERR2221112
Subsystem of AGORA2 Escherichia coli ERR2221112, a genome-scale metabolic model of Escherichia coli ERR2221112, version 2.01. It holds 9 reactions and 15 genes.

reaction | equation | compartment | EC | gene rule | PMID
glutamate racemase | D-Glutamate <=> L-glutamate | cytosol | 5.1.1.3 | ERR2221112.contigs.RAST.CDS.1123 | -
4-aminobutyrate transaminase | 4-Aminobutanoate + 2-Oxoglutarate <=> L-glutamate + Succinic semialdehyde | cytosol | 2.6.1.19 | ERR2221112.contigs.RAST.CDS.3269 or ERR2221112.contigs.RAST.CDS.2059 | -
Glutamine Synthetase | ATP + L-glutamate + Ammonium => ADP + L-glutamine + H+ + phosphate | cytosol | 6.3.1.2 | ERR2221112.contigs.RAST.CDS.136 | -
glutaminase | L-glutamine + H2O => L-glutamate + Ammonium | cytosol | 1.4.1.13, 1.4.7.1, 3.5.1.2, 3.5.1.38, 4.3.3.6, 6.3.4.2, 6.3.5.2, 6.3.5.4, 6.3.5.5 | ERR2221112.contigs.RAST.CDS.1758 or ERR2221112.contigs.RAST.CDS.3357 | -
Glutamate Decarboxylase | L-glutamate + H+ => 4-Aminobutanoate + CO2 | cytosol | 4.1.1.15 | ERR2221112.contigs.RAST.CDS.2379 or ERR2221112.contigs.RAST.CDS.21 or ERR2221112.contigs.RAST.CDS.3326 or ERR2221112.contigs.RAST.CDS.3779 | -
glutamate dehydrogenase (NADP) | L-glutamate + H2O + NADP+ <=> 2-Oxoglutarate + H+ + NADPH + Ammonium | cytosol | 1.4.1.4 | ERR2221112.contigs.RAST.CDS.3573 | -
L-Glutamate:NADP+ oxidoreductase (transaminating) | 2 L-glutamate + NADP+ <=> 2-Oxoglutarate + L-glutamine + H+ + NADPH | cytosol | 1.4.1.13 | (ERR2221112.contigs.RAST.CDS.2692 or ERR2221112.contigs.RAST.CDS.2267) and ERR2221112.contigs.RAST.CDS.2268 | -
1-pyrroline-5-carboxylate dehydrogenase | 1-Pyrroline-5-carboxylate + 2 H2O + NAD+ => L-glutamate + H+ + NADH | cytosol | 1.5.1.12 | ERR2221112.contigs.RAST.CDS.409 | -
1-pyrroline-5-carboxylate dehydrogenase | L-Glutamate 5-semialdehyde + H2O + NAD+ => L-glutamate + 2 H+ + NADH | cytosol | 1.5.1.12 | ERR2221112.contigs.RAST.CDS.409 | -

Genes: ERR2221112.contigs.RAST.CDS.3269, ERR2221112.contigs.RAST.CDS.2059, ERR2221112.contigs.RAST.CDS.136, ERR2221112.contigs.RAST.CDS.2379, ERR2221112.contigs.RAST.CDS.21, ERR2221112.contigs.RAST.CDS.3326, ERR2221112.contigs.RAST.CDS.3779, ERR2221112.contigs.RAST.CDS.3573, ERR2221112.contigs.RAST.CDS.1758, ERR2221112.contigs.RAST.CDS.3357, ERR2221112.contigs.RAST.CDS.2692, ERR2221112.contigs.RAST.CDS.2267, ERR2221112.contigs.RAST.CDS.2268, ERR2221112.contigs.RAST.CDS.1123, ERR2221112.contigs.RAST.CDS.409